A KEGG organism pathway
Organism: Xiphophorus couchianus (Monterrey platyfish) (Eukaryotes > Animals > Fishes > other Teleostei)
The steps and any description are KEGG's general ones. This genome's genes are matched to them by orthology.

[Reaction sequence 1 (genes listed for only part of it)]
1. D-Glucose 1-phosphate => UDP-glucose. UTP + D-Glucose 1-phosphate <=> Diphosphate + UDP-glucose (R00289, EC 2.7.7.9). Catalysed by UTP--glucose-1-phosphate uridylyltransferase: ugp2b (114137794), 114144264.
2. UDP-glucose => UDP-glucuronate. UDP-glucose + H2O + 2 NAD+ <=> UDP-glucuronate + 2 NADH + 2 H+ (R00286, EC 1.1.1.22). Catalysed by UDPglucose 6-dehydrogenase: ugdh (114144396).
3. UDP-glucuronate <=> beta-D-Glucuronoside. UDP-glucuronate + ROH <=> UDP + beta-D-Glucuronoside (R01383, EC 2.4.1.17). Catalysed by glucuronosyltransferase: 114146640, 114148868, 114148870, 114152543, 114152544, 114153996, 114153999, 114154000, 114154007, 114154049, 114154781, 114157591.
4. beta-D-Glucuronoside => D-Glucuronate. H2O + beta-D-Glucuronoside <=> D-Glucuronate + Alcohol (R01478, EC 3.2.1.31). Catalysed by beta-glucuronidase: gusb (114152576); klotho: kl (114153692).
5. D-Glucuronate <=> L-Gulonate. L-Gulonate + NADP+ <=> D-Glucuronate + NADPH + H+ (R01481, EC 1.1.1.2). Catalysed by alcohol dehydrogenase (NADP+): akr1a1b (114151486), akr1a1a (114154606).
6. L-Gulonate <=> L-Gulono-1,4-lactone. L-Gulono-1,4-lactone + H2O <=> L-Gulonate (R02933, EC 3.1.1.17). Catalysed by gluconolactonase: rgn (114140612).
7. L-Gulono-1,4-lactone => Ascorbate. Reaction R03184 then R00647 or R10053. No gene is listed for this step.

[Reaction sequence 2 (genes listed for only part of it)]
1. myo-Inositol => D-Glucuronate. myo-Inositol + Oxygen <=> D-Glucuronate + H2O (R01184, EC 1.13.99.1). Catalysed by inositol oxygenase: miox (114159977).
2. D-Glucuronate <=> D-Glucuronate 1-phosphate. ATP + D-Glucuronate <=> ADP + D-Glucuronate 1-phosphate (R01476, EC 2.7.1.43). Catalysed by glucuronokinase: gkup (114161357).
3. D-Glucuronate 1-phosphate => UDP-glucuronate. Reaction R01381. No gene is listed for this step.

[Further reactions]
  UDP-glucuronate => D-Glucuronate. UDP-glucuronate + H2O <=> UDP + D-Glucuronate (R08615, EC 2.4.1.17). Catalysed by glucuronosyltransferase: 114146640, 114148868, 114148870, 114152543, 114152544, 114153996, 114153999, 114154000, 114154007, 114154049, 114154781, 114157591.
  D-Glucuronolactone <=> D-Glucarate. D-Glucuronolactone + NAD+ + 2 H2O <=> D-Glucarate + NADH + H+ (R02957, EC 1.2.1.3). Catalysed by aldehyde dehydrogenase (NAD+): 114133458, 114133459, aldh16a1 (114148497), aldh2 (114152492), aldh3a2b (114152960); aldehyde dehydrogenase family 9 member A1: aldh9a1b (114145904), aldh9a1a.1 (114151030); aldehyde dehydrogenase family 7 member A1: aldh7a1 (114150635).
  2,5-Dioxopentanoate <=> 2-Oxoglutarate. 2,5-Dioxopentanoate + NADP+ + H2O <=> 2-Oxoglutarate + NADPH + H+ (R00264, EC 1.2.1.3). Catalysed by aldehyde dehydrogenase (NAD+): 114133458, 114133459, aldh16a1, aldh2, aldh3a2b.

This pathway is Ascorbate and aldarate metabolism - Xiphophorus couchianus (Monterrey platyfish).
KEGG pathway xco00053
Class: Metabolism > Carbohydrate metabolism
